Path2Models BMID000000141976: Butirosin and neomycin biosynthesis
Organism: Streptomyces flavogriseus (strain ATCC 33331 / DSM 40990 / IAF-45CD)
3 reactions and 15 genes.
The model assigns no subsystems; reactions are grouped by the KEGG pathway of their KEGG reaction, so a group may be only a fragment of its pathway. Arrows are two-way because the pipeline did not curate directions.

1. ATP:D-glucose 6-phosphotransferase, EC 2.7.1.1, 2.7.1.2
   H(+) + beta-D-glucose 6-phosphate(2-) + ADP <-> ATP + D-glucopyranose  (intracellular)
   Genes: Sfla_1012 or Sfla_1124 or Sfla_2800 or Sfla_4692 or Sfla_5761

2. FMNH2:NADP+ oxidoreductase, EC 1.5.1.-, 1.5.1.29, 1.5.1.38, 1.5.1.39
   2 H(+) + flavin mononucleotide + NADPH <-> FMNH2 + NADP(+)  (intracellular)
   Genes: Sfla_3273 or MetaCyc_GI5Y_3316_MONOMER or MetaCyc_GI5Y_3437_MONOMER or MetaCyc_GI5Y_4443_MONOMER

3. FMNH2:NAD+ oxidoreductase, EC 1.5.1.-, 1.5.1.29, 1.5.1.39, 1.5.1.41, 1.5.1.42
   2 H(+) + NADH(2-) + flavin mononucleotide <-> FMNH2 + NAD(+)  (intracellular)
   Genes: Sfla_3273 or MetaCyc_GI5Y_520_MONOMER or MetaCyc_GI5Y_1383_MONOMER or MetaCyc_GI5Y_3355_MONOMER or MetaCyc_GI5Y_3684_MONOMER or MetaCyc_GI5Y_5020_MONOMER or MetaCyc_GI5Y_5827_MONOMER